# Butanoate metabolism - Klebsiella variicola DSM 15968
KEGG pathway kvq00650
Organism: Klebsiella variicola DSM 15968 (Prokaryotes > Bacteria > Enterobacteria > Klebsiella)
Genes are placed on KEGG's reference pathway by orthology. The organism may not use every step.
Class: Metabolism > Carbohydrate metabolism

GABA (gamma-Aminobutyrate) shunt (module M00027, partly present):
1. L-Glutamate => 4-Aminobutanoate. Reaction R00261. No gene is listed for this step.
2. 4-Aminobutanoate <=> Succinate semialdehyde. 4-Aminobutanoate + 2-Oxoglutarate <=> Succinate semialdehyde + L-Glutamate (R01648, EC 2.6.1.19). Catalysed by 4-aminobutyrate aminotransferase: SP68_13275; 4-aminobutyrate aminotransferase / (S)-3-amino-2-methylpropionate transaminase / 5-aminovalerate transaminase: SP68_19755.
3. Succinate semialdehyde => Succinate. Succinate semialdehyde + NAD+ + H2O <=> Succinate + NADH + H+ (R00713, EC 1.2.1.16, 1.2.1.24). Catalysed by succinate-semialdehyde dehydrogenase / glutarate-semialdehyde dehydrogenase: SP68_17965, SP68_19760, gabD (SP68_23610); succinate-semialdehyde dehydrogenase: SP68_01665. Alternatively: Succinate semialdehyde + NADP+ + H2O <=> Succinate + NADPH + H+ (R00714, EC 1.2.1.16, 1.2.1.79). Catalysed by succinate-semialdehyde dehydrogenase / glutarate-semialdehyde dehydrogenase: SP68_17965, SP68_19760, gabD; succinate-semialdehyde dehydrogenase: SP68_01665.

Further reactions:
  Acetyl-CoA <=> Acetoacetyl-CoA. 2 Acetyl-CoA <=> CoA + Acetoacetyl-CoA (R00238, EC 2.3.1.9). Catalysed by acetyl-CoA C-acetyltransferase: SP68_00850, SP68_03875, SP68_10470.
  Acetoacetate <=> (R)-3-Hydroxybutanoate. (R)-3-Hydroxybutanoate + NAD+ <=> Acetoacetate + NADH + H+ (R01361, EC 1.1.1.30). Catalysed by 3-hydroxybutyrate dehydrogenase: SP68_03890.
  Acetoacetate <=> Acetoacetyl-CoA. Succinyl-CoA + Acetoacetate <=> Succinate + Acetoacetyl-CoA (R00410, EC 2.8.3.5). Catalysed by 3-oxoacid CoA-transferase subunit A: SP68_03865; 3-oxoacid CoA-transferase subunit B: SP68_03870.
  Succinate <=> Fumarate. Quinone + Succinate <=> Hydroquinone + Fumarate (R02164, EC 1.3.5.1). Catalysed by succinate dehydrogenase flavoprotein subunit: SP68_22215; succinate dehydrogenase iron-sulfur subunit: SP68_22220; succinate dehydrogenase cytochrome b subunit: sdhC (SP68_22205); succinate dehydrogenase membrane anchor subunit: SP68_22210; succinate dehydrogenase flavoprotein subunit: SP68_16870; succinate dehydrogenase iron-sulfur subunit: SP68_16865; succinate dehydrogenase subunit C: SP68_16860; succinate dehydrogenase subunit D: SP68_16855.
  (R)-Malate <=> Pyruvate. (R)-Malate + NAD+ <=> Pyruvate + CO2 + NADH + H+ (R00215, EC 1.1.1.83). Catalysed by tartrate dehydrogenase/decarboxylase / D-malate dehydrogenase: SP68_23625, SP68_25295.
  Pyruvate => Acetyl-CoA. Acetyl-CoA + Formate <=> CoA + Pyruvate (R00212, EC 2.3.1.54). Catalysed by formate C-acetyltransferase: SP68_05070, SP68_23220.
  Pyruvate => (S)-2-Acetolactate. (S)-2-Acetolactate + CO2 <=> 2 Pyruvate (R00226, EC 2.2.1.6). Catalysed by acetolactate synthase I/II/III large subunit: SP68_03915, SP68_09610, SP68_14570, SP68_15460, SP68_18875; acetolactate synthase I/III small subunit: SP68_14565, SP68_18880; acetolactate synthase II small subunit: ilvM (SP68_15465).
  (S)-2-Acetolactate => (R)-Acetoin. (S)-2-Acetolactate <=> (R)-Acetoin + CO2 (R02948, EC 4.1.1.5). Catalysed by acetolactate decarboxylase: SP68_03910.
  (R)-Acetoin <=> (R,R)-Butane-2,3-diol. (R,R)-Butane-2,3-diol + NAD+ <=> (R)-Acetoin + NADH + H+ (R02946, EC 1.1.1.4). Catalysed by meso-butanediol dehydrogenase / (S,S)-butanediol dehydrogenase / diacetyl reductase: SP68_03920, SP68_21505.
  Diacetyl => (R)-Acetoin. (R)-Acetoin + NAD+ <=> Diacetyl + NADH + H+ (R02855, EC 1.1.1.303). Catalysed by meso-butanediol dehydrogenase / (S,S)-butanediol dehydrogenase / diacetyl reductase: SP68_03920, SP68_21505.
  Diacetyl => (S)-Acetoin. Diacetyl + NADH + H+ <=> (S)-Acetoin + NAD+ (R09078, EC 1.1.1.304). Catalysed by meso-butanediol dehydrogenase / (S,S)-butanediol dehydrogenase / diacetyl reductase: SP68_03920, SP68_21505.
  (S)-Acetoin <=> (S,S)-Butane-2,3-diol. (S,S)-Butane-2,3-diol + NAD+ <=> (S)-Acetoin + NADH + H+ (R03707, EC 1.1.1.76). Catalysed by meso-butanediol dehydrogenase / (S,S)-butanediol dehydrogenase / diacetyl reductase: SP68_03920, SP68_21505.
  Pyruvate => Acetyl-CoA. 2 Reduced ferredoxin + Acetyl-CoA + CO2 + 2 H+ <=> 2 Oxidized ferredoxin + Pyruvate + CoA (R01196, EC 1.2.7.1). Catalysed by pyruvate-ferredoxin/flavodoxin oxidoreductase: SP68_00590, SP68_06260.
  Butanal => Butanoyl-CoA. Butanal + CoA + NAD+ <=> Butanoyl-CoA + NADH + H+ (R01172, EC 1.2.1.10). Catalysed by acetaldehyde dehydrogenase (acetylating): SP68_17830; acetaldehyde dehydrogenase / alcohol dehydrogenase: SP68_04630; acetaldehyde dehydrogenase: SP68_04220.
  Crotonoyl-CoA <=> (S)-3-Hydroxybutanoyl-CoA. (S)-3-Hydroxybutanoyl-CoA <=> Crotonoyl-CoA + H2O (R03026, EC 4.2.1.17). Catalysed by enoyl-CoA hydratase: SP68_00735; 3-hydroxyacyl-CoA dehydrogenase / enoyl-CoA hydratase / 3-hydroxybutyryl-CoA epimerase: SP68_07690; 3-hydroxyacyl-CoA dehydrogenase / enoyl-CoA hydratase / 3-hydroxybutyryl-CoA epimerase / enoyl-CoA isomerase: SP68_15825.
  (S)-3-Hydroxybutanoyl-CoA <=> Acetoacetyl-CoA. (S)-3-Hydroxybutanoyl-CoA + NAD+ <=> Acetoacetyl-CoA + NADH + H+ (R01975, EC 1.1.1.35). Catalysed by 3-hydroxyacyl-CoA dehydrogenase / enoyl-CoA hydratase / 3-hydroxybutyryl-CoA epimerase: SP68_07690; 3-hydroxyacyl-CoA dehydrogenase / enoyl-CoA hydratase / 3-hydroxybutyryl-CoA epimerase / enoyl-CoA isomerase: SP68_15825.
  (S)-3-Hydroxybutanoyl-CoA <=> Acetoacetyl-CoA. (S)-3-Hydroxybutanoyl-CoA + NADP+ <=> Acetoacetyl-CoA + NADPH + H+ (R01976, EC 1.1.1.157). Catalysed by 3-hydroxybutyryl-CoA dehydrogenase: SP68_00745, SP68_03880.
  (S)-3-Hydroxybutanoyl-CoA <=> (R)-3-Hydroxybutanoyl-CoA (R03276, EC 5.1.2.3). Catalysed by 3-hydroxyacyl-CoA dehydrogenase / enoyl-CoA hydratase / 3-hydroxybutyryl-CoA epimerase: SP68_07690; 3-hydroxyacyl-CoA dehydrogenase / enoyl-CoA hydratase / 3-hydroxybutyryl-CoA epimerase / enoyl-CoA isomerase: SP68_15825.
  Glutaconyl-1-CoA => Crotonoyl-CoA. Glutaconyl-1-CoA <=> Crotonoyl-CoA + CO2 (R03028, EC 1.3.8.6, 7.2.4.5). Catalysed by carboxybiotin decarboxylase: SP68_12335, SP68_18585.
  meso-2,3-Butanediol <=> (R)-Acetoin. meso-2,3-Butanediol + NAD+ <=> (R)-Acetoin + NADH + H+ (R10505, EC 1.1.1.-). Catalysed by meso-butanediol dehydrogenase / (S,S)-butanediol dehydrogenase / diacetyl reductase: SP68_03920, SP68_21505.

Compounds on the reference map, across all species:
Pyruvate; Acetyl-CoA; L-Glutamate; 2-Oxoglutarate; Succinate; Succinyl-CoA; Fumarate; Methanol; Butanoyl-CoA; Acetoacetate; Acetone; Succinate semialdehyde; Butanoic acid; Acetoacetyl-CoA; 4-Aminobutanoate; (S)-3-Hydroxy-3-methylglutaryl-CoA; (R)-Malate; Diacetyl; (R)-Acetoin; Crotonoyl-CoA; 4-Hydroxybutanoic acid; (R)-3-Hydroxybutanoate; (S)-3-Hydroxybutanoyl-CoA; Maleic acid; Butanal; (S)-Acetoin; Propan-2-ol; Vinylacetyl-CoA; Glutaconyl-1-CoA; Butanoylphosphate; 2-Hydroxyglutarate; (R,R)-Butane-2,3-diol; (S,S)-Butane-2,3-diol; 2-Hydroxyglutaryl-CoA; (R)-3-Hydroxybutanoyl-CoA; (R)-3-((R)-3-Hydroxybutanoyloxy)butanoate; (S)-2-Acetolactate; 1-Butanol; Poly-beta-hydroxybutyrate; 3-Butynoate; 3-Butyn-1-al; 3-Butyn-1-ol; 4-Hydroxybutyryl-CoA; Methyl acetate; meso-2,3-Butanediol; Propane; Butane

Related pathways:
  Glycolysis / Gluconeogenesis; Citrate cycle (TCA cycle); Alanine, aspartate and glutamate metabolism; Arginine and proline metabolism; Pyruvate metabolism; Vitamin B6 metabolism
